Glycerophospholipid metabolism in unclassified Sutterellaceae (metagenomic species pangenome msp_1728)
Subsystem of Gut microbiome atlas model msp_1728, a genome-scale metabolic model of unclassified Sutterellaceae (metagenomic species pangenome msp_1728). It holds 11 reactions.
The model file names no subsystems; reactions are grouped by the subsystem or pathway that their identifiers have in BiGG, VMH, KEGG or MetaCyc, so a group may be only a fragment of its pathway.

1. sn-Glycero-3-phosphocholine glycerophosphohydrolase (rxn00758), EC 3.1.4.2, 3.1.4.46
   H2O + Glycerophosphocholine → Glycerol-3-phosphate + Choline  (cytosol)

2. sn-Glycerol-3-phosphate:(acceptor) 2-oxidoreductase (rxn00616), EC 1.1.99.5
   FAD + Glycerol-3-phosphate ⇌ Glycerone-phosphate + FADH2  (cytosol)

3. sn-Glycerol-3-phosphate:NAD+ 2-oxidoreductase (rxn00611), EC 1.1.1.8, 1.1.1.94, 1.1.1.261
   NADH + H+ + Glycerone-phosphate → NAD + Glycerol-3-phosphate  (cytosol)

4. CTP:sn-glycerol-3-phosphate cytidylyltransferase (rxn00621), EC 2.7.7.39
   CTP + Glycerol-3-phosphate ⇌ PPi + CDPglycerol  (cytosol)

5. sn-Glycero-3-phosphoethanolamine glycerophosphohydrolase (rxn01073), EC 3.1.4.2, 3.1.4.46
   H2O + Glycerophosphoethanolamine → Glycerol-3-phosphate + Aminoethanol  (cytosol)

6. CTP:ethanolamine-phosphate cytidylyltransferase (rxn01479), EC 2.7.7.14
   CTP + Phosphoethanolamine ⇌ PPi + CDPethanolamine  (cytosol)

7. Phosphatidylcholine phosphatidohydrolase (rxn05963), EC 3.1.4.4
   H2O + Lecithin → Choline + 1,2-diacyl-sn-glycerol 3-phosphate  (cytosol)

8. CTP:phosphatidate cytidyltransferase (rxn06043), EC 2.7.7.41
   CTP + 1,2-diacyl-sn-glycerol 3-phosphate ⇌ PPi + CDP-diacylglycerol  (cytosol)

9. Phsophatidyl-L-serine carboxy-lyase (rxn06090), EC 4.1.1.65
   H+ + ps_BS → CO2 + Phosphatidylethanolamine  (cytosol)

10. Phosphatidylethanolamine phosphatidohydrolase (rxn06086), EC 3.1.4.4
   H2O + H+ + Phosphatidylethanolamine → Aminoethanol + 1,2-diacyl-sn-glycerol 3-phosphate  (cytosol)

11. cardiolipin synthase (rxn07267), EC 2.7.8.-
   2 Phosphatidylglycerol ⇌ Glycerol + Cardiolipin  (cytosol)